Organism: Actinoplanes teichomyceticus. Proteins placed by automatic annotation (unreviewed entries).

Sub-pathway: carbamoyl phosphate from L-arginine
Step 1 of 2: arginine deiminase (EC 3.5.3.6). Genes: arcA (FHX34_1011355, A0A561WR66)
  L-arginine + H2O = L-citrulline + NH4(+) [RHEA:19597]

Pathway: L-arginine degradation via ADI pathway (amino-acid degradation) in Actinoplanes teichomyceticus.
